Pathway: Glyoxylate and dicarboxylate metabolism - Eleginops maclovinus (Patagonian blennie)
KEGG pathway emac00630
Organism: Eleginops maclovinus (Patagonian blennie) (Eukaryotes > Animals > Fishes > other Teleostei)
The steps and any description are KEGG's general ones. This genome's genes are matched to them by orthology.
Class: Metabolism > Carbohydrate metabolism

Propanoyl-CoA metabolism, propanoyl-CoA => succinyl-CoA (module M00741, complete in this genome)
1. Propanoyl-CoA => (S)-Methylmalonyl-CoA. ATP + Propanoyl-CoA + HCO3- <=> ADP + Orthophosphate + (S)-Methylmalonyl-CoA (R01859, EC 6.4.1.3). Catalysed by propionyl-CoA carboxylase alpha subunit: pcca (134858748); propionyl-CoA carboxylase beta subunit: pccb (134881934).
2. (S)-Methylmalonyl-CoA => (R)-Methylmalonyl-CoA. (R)-Methylmalonyl-CoA <=> (S)-Methylmalonyl-CoA (R02765, EC 5.1.99.1). Catalysed by methylmalonyl-CoA/ethylmalonyl-CoA epimerase: mcee (134863529).
3. (R)-Methylmalonyl-CoA <=> Succinyl-CoA (R00833, EC 5.4.99.2). Catalysed by methylmalonyl-CoA mutase: mmut (134877108).

Photorespiration (module M00532, partly present)
1. D-Ribulose 1,5-bisphosphate => 2-Phosphoglycolate + 3-Phospho-D-glycerate. Reaction R03140. No gene is listed for this step.
2. 2-Phosphoglycolate => Glycolate. 2-Phosphoglycolate + H2O <=> Glycolate + Orthophosphate (R01334, EC 3.1.3.18). Catalysed by phosphoglycolate phosphatase: pgp (134870396).
3. Glycolate + Oxygen <=> Glyoxylate + Hydrogen peroxide (R00475, EC 1.1.3.15). Catalysed by (S)-2-hydroxy-acid oxidase: hao2 (134867679), hao1 (134877700).
4. Hydrogen peroxide => Oxygen. 2 Hydrogen peroxide <=> Oxygen + 2 H2O (R00009, EC 1.11.1.6). Catalysed by catalase: cat (134876237).
5. From the product of step 3: Glyoxylate + L-Glutamate => 2-Oxoglutarate + Glycine. Glycine + 2-Oxoglutarate <=> Glyoxylate + L-Glutamate (R00372, EC 2.6.1.44). Catalysed by alanine-glyoxylate transaminase / (R)-3-amino-2-methylpropionate-pyruvate transaminase: 134868217, agxt2 (134868218); alanine-glyoxylate transaminase / serine-glyoxylate transaminase / serine-pyruvate transaminase: agxtb (134865716), agxta (134869042).
  Alternative to step 5: Glyoxylate => Glycine. L-Alanine + Glyoxylate <=> Pyruvate + Glycine (R00369, EC 2.6.1.44). Catalysed by alanine-glyoxylate transaminase / (R)-3-amino-2-methylpropionate-pyruvate transaminase: 134868217, agxt2; alanine-glyoxylate transaminase / serine-glyoxylate transaminase / serine-pyruvate transaminase: agxtb, agxta.
6. Glycine => L-Serine. 5,10-Methylenetetrahydrofolate + Glycine + H2O <=> Tetrahydrofolate + L-Serine (R00945, EC 2.1.2.1). Catalysed by glycine hydroxymethyltransferase: 134869488, shmt1 (134877646), shmt2 (134882924).
7. L-Serine + Glyoxylate <=> Hydroxypyruvate + Glycine (R00588, EC 2.6.1.45). Catalysed by alanine-glyoxylate transaminase / serine-glyoxylate transaminase / serine-pyruvate transaminase: agxtb, agxta.
8. Hydroxypyruvate => D-Glycerate. D-Glycerate + NAD+ <=> Hydroxypyruvate + NADH + H+ (R01388, EC 1.1.1.81). Catalysed by glyoxylate/hydroxypyruvate reductase: grhpra (134859820), grhprb (134864239). Alternatively: D-Glycerate + NADP+ <=> Hydroxypyruvate + NADPH + H+ (R01392, EC 1.1.1.79, 1.1.1.81). Catalysed by glyoxylate/hydroxypyruvate reductase: grhpra, grhprb.
9. D-Glycerate => 3-Phospho-D-glycerate. Reaction R01514. No gene is listed for this step.
10. From the product of step 7: Glycine => Ammonia. Glycine + Tetrahydrofolate + NAD+ <=> 5,10-Methylenetetrahydrofolate + Ammonia + CO2 + NADH + H+ (R01221, EC 1.4.1.27). Catalysed by glycine cleavage system P protein (glycine dehydrogenase): gldc (134874096); dihydrolipoyl dehydrogenase: dldh (134881809); glycine cleavage system T protein (aminomethyltransferase): amt (134867011); glycine cleavage system H protein: 134858651, gcshb (134862512).

Glyoxylate cycle (module M00012, partly present)
1. Acetyl-CoA + Oxaloacetate <=> Citrate. Citrate + CoA <=> Acetyl-CoA + H2O + Oxaloacetate (R00351, EC 2.3.3.1). Catalysed by citrate synthase: cs (134876890).
2. Citrate <=> cis-Aconitate. Citrate <=> cis-Aconitate + H2O (R01325, EC 4.2.1.3). Catalysed by aconitate hydratase: aco2 (134870764), aco1 (134875814), 134877823.
3. cis-Aconitate <=> Isocitrate. Isocitrate <=> cis-Aconitate + H2O (R01900, EC 4.2.1.3). Catalysed by aconitate hydratase: aco2, aco1, 134877823.
4. Isocitrate => Glyoxylate. Reaction R00479. No gene is listed for this step.
5. Acetyl-CoA + Glyoxylate => (S)-Malate. Reaction R00472 or R00473 then R10612. No gene is listed for this step.
6. (S)-Malate <=> Oxaloacetate. (S)-Malate + NAD+ <=> Oxaloacetate + NADH + H+ (R00342, EC 1.1.1.37). Catalysed by malate dehydrogenase: mdh1ab (134858869), 134865141; malate dehydrogenase: mdh2 (134861489).

Further reactions
  Acetyl-CoA => Acetoacetyl-CoA. 2 Acetyl-CoA <=> CoA + Acetoacetyl-CoA (R00238, EC 2.3.1.9). Catalysed by acetyl-CoA C-acetyltransferase: acat1 (134872241), acat2 (134877265).
  (2S)-Ethylmalonyl-CoA <=> (2R)-Ethylmalonyl-CoA (R09979, EC 5.1.99.1). Catalysed by methylmalonyl-CoA/ethylmalonyl-CoA epimerase: mcee.
  Glycolate <=> Glyoxylate. Glycolate + NADP+ <=> Glyoxylate + NADPH + H+ (R00465, EC 1.1.1.79). Catalysed by glyoxylate/hydroxypyruvate reductase: grhpra, grhprb.
  L-Glutamate => L-Glutamine. ATP + L-Glutamate + Ammonia <=> ADP + Orthophosphate + L-Glutamine (R00253, EC 6.3.1.2). Catalysed by glutamine synthetase: glula (134865981), 134868986, glulb (134869941).
  Hydroxypyruvate <=> 2-Hydroxy-3-oxopropanoate (R01394, EC 5.3.1.22). Catalysed by hydroxypyruvate isomerase: hyi (134869427).
  D-Glycerate => 2-Phospho-D-glycerate. D-Glycerate + ATP <=> 2-Phospho-D-glycerate + ADP (R08572, EC 2.7.1.165). Catalysed by glycerate 2-kinase: glyctk (134882619).
  Acetate => Acetyl-CoA. ATP + Acetate + CoA <=> AMP + Diphosphate + Acetyl-CoA (R00235, EC 6.2.1.1). Catalysed by acetyl-CoA synthetase: acss2 (134864132), acss2l (134865932), acss1 (134877136).
  4-Hydroxy-2-oxoglutarate <=> Pyruvate + Glyoxylate (R00470, EC 4.1.3.16). Catalysed by 4-hydroxy-2-oxoglutarate aldolase: hoga1 (134864581).
  N-Formylderivatives => Formate. L-Formylkynurenine + H2O <=> Formate + L-Kynurenine (R01959, EC 3.5.1.9). Catalysed by arylformamidase: afmid (134864216).

Modules complete in this genome
  Propanoyl-CoA metabolism, propanoyl-CoA => succinyl-CoA (M00741)
  Glycine cleavage system (M00621)
